A KEGG organism pathway
Organism: Parageobacillus caldoxylosilyticus (Prokaryotes > Bacteria > Bacilli > Parageobacillus)
Derived from the reference map by orthology, which does not show that the pathway is active here.

Genes:
* BV455_02116: preprotein translocase subunit SecA [K03070; EC 7.4.2.8]
* BV455_02162: preprotein translocase subunit SecA [K03070; EC 7.4.2.8]
* ffh (BV455_00677): Signal recognition particle protein [K03106; EC 3.6.5.4]
* ftsY (BV455_00679): fused signal recognition particle receptor [K03110]
* tatAy_1 (BV455_00210): sec-independent protein translocase protein TatA [K03116]
* tatAd (BV455_00883): sec-independent protein translocase protein TatA [K03116]
* tatAy_2 (BV455_01490): sec-independent protein translocase protein TatA [K03116]
* tatC1 (BV455_00882): sec-independent protein translocase protein TatC [K03118]
* tatC2 (BV455_01489): sec-independent protein translocase protein TatC [K03118]
* traG (BV455_04032): Conjugal transfer protein TraG [K03205; EC 7.4.2.8]
* BV455_02757: preprotein translocase subunit YajC [K03210]
* misCA_1 (BV455_01787): YidC/Oxa1 family membrane protein insertase [K03217]
* misCA_2 (BV455_03691): YidC/Oxa1 family membrane protein insertase [K03217]

The pathway described above: Bacterial secretion system - Parageobacillus caldoxylosilyticus
KEGG pathway pcal03070
Class: Environmental Information Processing > Membrane transport

Gram-negative bacteria secrete a wide range of proteins whose functions include biogenesis of organelles, such as pilli and flagella, nutrient acquisition, virulence, and efflux of drugs and other toxins. Six distinct secretion systems have been shown to mediate protein export through the inner and outer membranes of Gram-negative bacteria. These pathways are highly conserved throughout the Gram-negative bacterial species. In Gram-positive bacteria, secreted proteins are commonly translocated across the single membrane by the Sec pathway or the two-arginine (Tat) pathway.
